Protoporphyrin-IX biosynthesis in Micromonospora kangleipakensis

Class: Porphyrin-containing compound metabolism. Proteins placed by automatic annotation (unreviewed entries).

Sub-pathway: 5-aminolevulinate from L-glutamyl-tRNA(Glu)
Step 1 of 2: glutamyl-tRNA reductase (EC 1.2.1.70). Genes: hemA (EV384_0158, A0A4Q8B2W6)
  (S)-4-amino-5-oxopentanoate + tRNA(Glu) + NADP(+) = L-glutamyl-tRNA(Glu) + NADPH + H(+) [RHEA:12344]
Step 2 of 2: glutamate-1-semialdehyde 2,1-aminomutase (EC 5.4.3.8). Genes: hemL (EV384_1117, A0A4Q8B5A1)
  (S)-4-amino-5-oxopentanoate = 5-aminolevulinate [RHEA:14265]

Sub-pathway: coproporphyrinogen-III from 5-aminolevulinate
Step 1 of 4: porphobilinogen synthase (EC 4.2.1.24). Genes: EV384_0155 (A0A4Q8B4D9)
  2 5-aminolevulinate = porphobilinogen + 2 H2O + H(+) [RHEA:24064]
Step 4 of 4: uroporphyrinogen decarboxylase (EC 4.1.1.37). Genes: hemE (EV384_2640, A0A4Q8B903)
  uroporphyrinogen III + 4 H(+) = coproporphyrinogen III + 4 CO2 [RHEA:19865]
